Protein homeostasis > ubiquitin-proteasome system > ubiquitin-fold protein deconjugation > ubiquitin deconjugation > UBP deubiquitinase activities > deubiquitinase (UBP26)
Beta vulgaris, MapMan bin assignment (PLAZA 5.0)

Identifier: 19.2.3.1.1.11
Parent bin: Protein homeostasis > ubiquitin-proteasome system > ubiquitin-fold protein deconjugation > ubiquitin deconjugation > UBP deubiquitinase activities

Genes assigned to this bin (1):
- EL10Ac2g03649
